A KEGG organism pathway
Organism: Brevundimonas goettingensis (Prokaryotes > Bacteria > Alphaproteobacteria > Brevundimonas)
The steps and any description are KEGG's general ones. This genome's genes are matched to them by orthology.

Reaction sequence 1
(1) Phosphoenolpyruvate + CO2 => Oxaloacetate. Orthophosphate + Oxaloacetate <=> H2O + Phosphoenolpyruvate + CO2 (R00345, EC 4.1.1.31). Catalysed by phosphoenolpyruvate carboxylase: ppc (IFJ75_18795).
(2) Oxaloacetate => (S)-Malate. (S)-Malate + NAD+ <=> Oxaloacetate + NADH + H+ (R00342, EC 1.1.1.37). Catalysed by malate dehydrogenase: IFJ75_04240, mdh (IFJ75_16340).

Reaction sequence 2
(1) (S)-Malate <=> Pyruvate + CO2. (S)-Malate + NADP+ <=> Pyruvate + CO2 + NADPH + H+ (R00216, EC 1.1.1.40). Catalysed by malate dehydrogenase (oxaloacetate-decarboxylating)(NADP+): IFJ75_17220.
(2) Pyruvate => Phosphoenolpyruvate. ATP + Pyruvate + Orthophosphate <=> AMP + Phosphoenolpyruvate + Diphosphate (R00206, EC 2.7.9.1). Catalysed by pyruvate, orthophosphate dikinase: IFJ75_02400.

Reaction sequence 3 (genes listed for only part of it)
(1) CO2 + D-Ribulose 1,5-bisphosphate => 3-Phospho-D-glycerate. Reaction R00024. No gene is listed for this step.
(2) 3-Phospho-D-glycerate => 3-Phospho-D-glyceroyl phosphate. ATP + 3-Phospho-D-glycerate <=> ADP + 3-Phospho-D-glyceroyl phosphate (R01512, EC 2.7.2.3). Catalysed by phosphoglycerate kinase: IFJ75_01355.
(3) 3-Phospho-D-glyceroyl phosphate => D-Glyceraldehyde 3-phosphate. D-Glyceraldehyde 3-phosphate + Orthophosphate + NAD+ <=> 3-Phospho-D-glyceroyl phosphate + NADH + H+ (R01061, EC 1.2.1.12). Catalysed by glyceraldehyde 3-phosphate dehydrogenase (phosphorylating): gap (IFJ75_01365).
(4) D-Glyceraldehyde 3-phosphate <=> Glycerone phosphate (R01015, EC 5.3.1.1). Catalysed by triosephosphate isomerase (TIM): IFJ75_06860.
(5) D-Glyceraldehyde 3-phosphate + Glycerone phosphate => D-Fructose 1,6-bisphosphate. D-Fructose 1,6-bisphosphate <=> Glycerone phosphate + D-Glyceraldehyde 3-phosphate (R01068, EC 4.1.2.13). Catalysed by fructose-bisphosphate aldolase, class II: IFJ75_01350.
(6) D-Fructose 1,6-bisphosphate => D-Fructose 6-phosphate. D-Fructose 1,6-bisphosphate + H2O <=> D-Fructose 6-phosphate + Orthophosphate (R00762, EC 3.1.3.11). Catalysed by fructose-1,6-bisphosphatase I: IFJ75_17920; fructose-1,6-bisphosphatase II / sedoheptulose-1,7-bisphosphatase: glpX (IFJ75_05720).
(7) D-Fructose 6-phosphate + D-Glyceraldehyde 3-phosphate <=> D-Erythrose 4-phosphate + D-Xylulose 5-phosphate (R01067, EC 2.2.1.1). Catalysed by transketolase: tkt (IFJ75_01410).
(8) D-Erythrose 4-phosphate + Glycerone phosphate => Sedoheptulose 1,7-bisphosphate. Sedoheptulose 1,7-bisphosphate <=> Glycerone phosphate + D-Erythrose 4-phosphate (R01829, EC 4.1.2.13). Catalysed by fructose-bisphosphate aldolase, class II: IFJ75_01350.
(9) From the product of step 7: D-Erythrose 4-phosphate + D-Fructose 6-phosphate => Sedoheptulose 7-phosphate + D-Glyceraldehyde 3-phosphate. Sedoheptulose 7-phosphate + D-Glyceraldehyde 3-phosphate <=> D-Erythrose 4-phosphate + D-Fructose 6-phosphate (R08575, EC 2.2.1.2). Catalysed by transaldolase: fsa (IFJ75_15610).
(10) From the product of step 8: Sedoheptulose 1,7-bisphosphate => Sedoheptulose 7-phosphate. Sedoheptulose 1,7-bisphosphate + H2O <=> Sedoheptulose 7-phosphate + Orthophosphate (R01845, EC 3.1.3.11, 3.1.3.37). Catalysed by fructose-1,6-bisphosphatase II / sedoheptulose-1,7-bisphosphatase: glpX.
(11) Sedoheptulose 7-phosphate + D-Glyceraldehyde 3-phosphate <=> D-Ribose 5-phosphate + D-Xylulose 5-phosphate (R01641, EC 2.2.1.1). Catalysed by transketolase: tkt.
(12) D-Ribose 5-phosphate <=> D-Ribulose 5-phosphate (R01056, EC 5.3.1.6). Catalysed by ribose 5-phosphate isomerase A: rpiA (IFJ75_09950).
(13) From the product of step 11: D-Xylulose 5-phosphate => D-Ribulose 5-phosphate. D-Ribulose 5-phosphate <=> D-Xylulose 5-phosphate (R01529, EC 5.1.3.1). Catalysed by ribulose-phosphate 3-epimerase: IFJ75_17815.
(14) D-Ribulose 5-phosphate => D-Ribulose 1,5-bisphosphate. Reaction R01523. No gene is listed for this step.

This pathway is Carbon fixation in photosynthetic organisms - Brevundimonas goettingensis.
KEGG pathway bgoe00710
Class: Metabolism > Energy metabolism

Modules complete in this genome
  CAM (Crassulacean acid metabolism), dark (M00168)
  CAM (Crassulacean acid metabolism), light (M00169)
